Hydrogen sulfide biosynthesis in Tritonibacter horizontis

Class: Sulfur metabolism. Proteins placed by automatic annotation (unreviewed entries).

Sub-pathway: sulfite from sulfate
Step 1 of 3: sulfate adenylyltransferase (EC 2.7.7.4); adenylyl-sulfate kinase (EC 2.7.1.25). Genes: cysC (TRIHO_12090, A0A132BZX5)
  sulfate + ATP + H(+) = adenosine 5'-phosphosulfate + diphosphate [RHEA:18133]
  adenosine 5'-phosphosulfate + ATP = 3'-phosphoadenylyl sulfate + ADP + H(+) [RHEA:24152]
